Pyrimidine catabolism in Alistipes ihumii AP11
Subsystem of AGORA2 Alistipes ihumii AP11, a genome-scale metabolic model of Alistipes ihumii AP11, version 2.01. It holds 6 reactions and 5 genes.

1. Cytidine Deaminase, EC 3.5.4.5
   Cytidine + H2O + H+ -> Ammonium + Uridine  (cytosol)
   Genes: BN352_RS03810

2. DCMP Deaminase, EC 3.5.4.12
   dCMP + H2O + H+ <-> dUMP + Ammonium  (cytosol)
   Genes: BN352_RS07700

3. 5-Nucleotidase (dUMP), EC 3.1.3.5, 3.1.3.89
   dUMP + H2O -> Deoxyuridine + phosphate  (cytosol)
   Genes: BN352_RS12860

4. Deoxycytidine Deaminase, EC 3.5.4.5
   Deoxycytidine + H2O + H+ -> Deoxyuridine + Ammonium  (cytosol)
   Genes: BN352_RS03810

5. DUTP Diphosphatase, EC 3.6.1.-, 3.6.1.23, 3.6.1.9
   dUTP + H2O -> dUMP + H+ + Diphosphate  (cytosol)
   Genes: BN352_RS10905

6. P1,P4-Bis(5-nucleosyl)-tetraphosphate nucleotidohydrolase, EC 3.6.1.17
   H2O + P1,P4-Bis(5-uridyl) tetraphosphate; UppppU <-> 2 H+ + UMP + UTP  (cytosol)
   Genes: BN352_RS11365